Chaetoceros_gracilis (zimmermann-kogadeeva-group/Practical_Metabolic_modelling): Valine leucine and isoleucine biosynthesis
Organism: Chaetoceros neogracilis
7 reactions and 1 gene.
The model file names no subsystems; reactions are grouped by the subsystem or pathway that their identifiers have in BiGG, VMH, KEGG or MetaCyc, so a group may be only a fragment of its pathway.

- L-Leucine + ATP + tRNA(Leu) -> AMP + Diphosphate + L-Leucyl-tRNA in the cytosol. leucine tRNA ligase, no gene assigned.
- L-Isoleucine + ATP + tRNA(Ile) -> AMP + Diphosphate + L-Isoleucyl-tRNA(Ile) in the cytosol. isoleucine tRNA ligase, no gene assigned.
- L-Valine + ATP + tRNA(Val) -> AMP + Diphosphate + L-Valyl-tRNA(Val) in the cytosol. valine tRNA ligase, no gene assigned.
- (S)-2-Acetolactate <-> 2-Oxo-3-hydroxyisovalerate in the cytosol. Ketol_acid reductoisomerase (EC 1.1.1.86, 5.4.99.3), encoded by g10007_t1.
- 2-Oxo-3-hydroxyisovalerate + NADPH + H+ -> NADP+ + (R)-2,3-Dihydroxy-3-methylbutanoate in the cytosol. Ketol_acid reductoisomerase, no gene assigned.
- (R)-2,3-Dihydroxy-3-methylpentanoate -> (S)-3-Methyl-2-oxopentanoic acid + H2O in the cytosol. dihydroxy_acid dehydratase, no gene assigned.
- 2-Oxobutanoate + 2HThPP -> Thiamin diphosphate + (S)-2-Aceto-2-hydroxybutanoate in the cytosol. Acetolactate synthase small subunit, no gene assigned.